# ZNF441
Organism: Homo sapiens
Evidence: text mining, prediction, high-throughput screens or automatic expansion of pathway diagrams; not curated as such by hand
Identifier: Q8N8Z8
Protein name: Zinc finger protein 441

Text-mined or predicted regulation:
Transcription factors without a cited paper, each regulates transcription of ZNF441: CEBPA, CTCF, E2F1, E2F4, FOS, GATA3, HNF4A [PAZAR, DoRothEA confidence D]; PAX5, SETDB1 [ENCODE-proximal]; SNAPC4, ZNF274 [ReMap, DoRothEA confidence D]

Intercellular roles and location: intracellular